MapMan bin: Cytoskeleton organisation > plastid movement > WEB1-PMI2 actin filament reorganisation complex > component WEB1
Species: Davidia involucrata
Database: MapMan bin assignment (PLAZA 5.0)
Identifier: 20.5.7.1
Parent bin: Cytoskeleton organisation > plastid movement > WEB1-PMI2 actin filament reorganisation complex

Genes assigned to this bin (2):
- Dinv35964
- Dinv39319
